Organism: Shewanella polaris. Proteins placed by automatic annotation (unreviewed entries).

Sub-pathway: 5-phospho-alpha-D-ribose 1-diphosphate from D-ribose 5-phosphate (route I)
Step 1 of 1: ribose-phosphate diphosphokinase (EC 2.7.6.1). Genes: prs (FH971_03930, A0A4Y5YBM6)
  D-ribose 5-phosphate + ATP = 5-phospho-alpha-D-ribose 1-diphosphate + AMP + H(+) [RHEA:15609]

Not placed at a step:
Member: phosphopentomutase (EC 5.4.2.7). Genes: deoB (FH971_15030, A0A4Y5YL25)
  alpha-D-ribose 1-phosphate = D-ribose 5-phosphate [RHEA:18793]
  2-deoxy-alpha-D-ribose 1-phosphate = 2-deoxy-D-ribose 5-phosphate [RHEA:27658]

Pathway: 5-phospho-alpha-D-ribose 1-diphosphate biosynthesis (metabolic intermediate biosynthesis) in Shewanella polaris.
